# Cytoskeleton organisation > microfilament network > actin polymerisation > SCAR/WAVE ARP2/3-activating complex

Organism: Digitaria exilis
Source: MapMan bin assignment (PLAZA 5.0)

Cytoskeleton organisation > microfilament network > actin polymerisation > SCAR/WAVE ARP2/3-activating complex > component PIROGI (2):
- Dexi9A01G0047350
- Dexi9B01G0046740

Cytoskeleton organisation > microfilament network > actin polymerisation > SCAR/WAVE ARP2/3-activating complex > component NAP1 (2):
- Dexi6A01G0003080
- Dexi6B01G0002950

Cytoskeleton organisation > microfilament network > actin polymerisation > SCAR/WAVE ARP2/3-activating complex > component BRK1 (2):
- Dexi1B01G0031320
- DexiUA01G0020100

Cytoskeleton organisation > microfilament network > actin polymerisation > SCAR/WAVE ARP2/3-activating complex > component SCAR (7):
Dexi5A01G0002360, Dexi9B01G0003360, Dexi9A01G0003620, Dexi5B01G0002420, Dexi9A01G0038260, DexiUA01G0000370, Dexi9B01G0037210

Cytoskeleton organisation > microfilament network > actin polymerisation > SCAR/WAVE ARP2/3-activating complex > component ABIL (9):
Dexi3A01G0015230 Dexi3B01G0015470 Dexi5A01G0000450 Dexi5A01G0017270 Dexi5A01G0020740 Dexi5B01G0000450 Dexi5B01G0017600 Dexi5B01G0020830 Dexi5B01G0027880

Identifier: 20.2.2.2
Parent bin: Cytoskeleton organisation > microfilament network > actin polymerisation
Child terms with annotated genes: Cytoskeleton organisation > microfilament network > actin polymerisation > SCAR/WAVE ARP2/3-activating complex > component PIROGI (2); Cytoskeleton organisation > microfilament network > actin polymerisation > SCAR/WAVE ARP2/3-activating complex > component NAP1 (2); Cytoskeleton organisation > microfilament network > actin polymerisation > SCAR/WAVE ARP2/3-activating complex > component BRK1 (2); Cytoskeleton organisation > microfilament network > actin polymerisation > SCAR/WAVE ARP2/3-activating complex > component SCAR (7); Cytoskeleton organisation > microfilament network > actin polymerisation > SCAR/WAVE ARP2/3-activating complex > component ABIL (9)
